Acetyl-CoA biosynthesis in Methylococcus geothermalis

Class: Metabolic intermediate biosynthesis. Proteins placed by automatic annotation (unreviewed entries).

Sub-pathway: acetyl-CoA from acetate
Step 1 of 2: acetate kinase (EC 2.7.2.1). Genes: ackA (GNH96_11055, A0A858Q9K7)
  acetate + ATP = acetyl phosphate + ADP [RHEA:11352]
Step 2 of 2: phosphate acetyltransferase (EC 2.3.1.8). Genes: GNH96_09100 (A0A858Q882)
  acetyl-CoA + phosphate = acetyl phosphate + CoA [RHEA:19521]
